A KEGG organism pathway
Organism: Rhodoferax koreensis (Prokaryotes > Bacteria > Betaproteobacteria > Rhodoferax)
Projected from a reference pathway through KEGG orthologs, so not all of it need apply to this organism.

## Reaction sequence 1
Step 1: L-Tyrosine <=> 3-(4-Hydroxyphenyl)pyruvate. L-Tyrosine + 2-Oxoglutarate <=> 3-(4-Hydroxyphenyl)pyruvate + L-Glutamate (R00734, EC 2.6.1.1, 2.6.1.57, 2.6.1.9). Catalysed by aspartate aminotransferase: RD110_23815, RD110_09710; histidinol-phosphate aminotransferase: RD110_20515, RD110_10215, RD110_04030, RD110_11265; aromatic-amino-acid transaminase: RD110_18405.
Step 2: 3-(4-Hydroxyphenyl)pyruvate => Homogentisate. 3-(4-Hydroxyphenyl)pyruvate + Oxygen <=> Homogentisate + CO2 (R02521, EC 1.13.11.27). Catalysed by 4-hydroxyphenylpyruvate dioxygenase: RD110_24945, RD110_12150.
Step 3: Homogentisate => 4-Maleylacetoacetate. Homogentisate + Oxygen <=> 4-Maleylacetoacetate (R02519, EC 1.13.11.5). Catalysed by homogentisate 1,2-dioxygenase: RD110_24940.
Step 4: 4-Maleylacetoacetate <=> 4-Fumarylacetoacetate (R03181, EC 5.2.1.2). Catalysed by maleylacetoacetate isomerase: RD110_06355.
Step 5: 4-Fumarylacetoacetate => Acetoacetate + Fumarate. Acetoacetate + Fumarate <=> 4-Fumarylacetoacetate + H2O (R01364, EC 3.7.1.2). Catalysed by fumarylacetoacetase: RD110_24935; fumarylacetoacetate (FAA) hydrolase: RD110_02020.

## Further reactions
- 2-Hydroxy-5-carboxymethylmuconate semialdehyde <=> 5-Carboxymethyl-2-hydroxymuconate. 2-Hydroxy-5-carboxymethylmuconate semialdehyde + NAD+ + H2O <=> 5-Carboxymethyl-2-hydroxymuconate + NADH + H+ (R04418, EC 1.1.1.312). Catalysed by 2-hydroxy-4-carboxymuconate semialdehyde hemiacetal dehydrogenase: RD110_16975.
- 5-Carboxymethyl-2-hydroxymuconate <=> 5-Carboxy-2-oxohept-3-enedioate (R04379, EC 5.3.3.10). Catalysed by 5-carboxymethyl-2-hydroxymuconate isomerase: RD110_23630.
- 2,5-Dihydroxybenzoate => Maleylpyruvate. 2,5-Dihydroxybenzoate + Oxygen <=> Maleylpyruvate (R02656, EC 1.13.11.4). Catalysed by gentisate 1,2-dioxygenase: RD110_19160.
- 3-Fumarylpyruvate => Pyruvate + Fumarate. 3-Fumarylpyruvate + H2O <=> Fumarate + Pyruvate (R01085, EC 3.7.1.20, 3.7.1.5). Catalysed by acylpyruvate hydrolase: RD110_22780; fumarylpyruvate hydrolase: RD110_19040, RD110_24535.
- 2-Hydroxy-5-carboxymethylmuconate semialdehyde <=> 5-Carboxymethyl-2-hydroxymuconate. 2-Hydroxy-5-carboxymethylmuconate semialdehyde + NADP+ + H2O <=> 5-Carboxymethyl-2-hydroxymuconate + NADPH + H+ (R04419, EC 1.1.1.312). Catalysed by 2-hydroxy-4-carboxymuconate semialdehyde hemiacetal dehydrogenase: RD110_16975.
- 2,4-Dihydroxyhept-2-enedioate => Succinate semialdehyde. Succinate semialdehyde + Pyruvate <=> 2,4-Dihydroxyhept-2-enedioate (R01647, EC 4.1.2.52). Catalysed by 4-hydroxy-2-oxoheptanedioate aldolase: RD110_00990, RD110_05590, RD110_20145.
- Succinate semialdehyde => Succinate. Succinate semialdehyde + NAD+ + H2O <=> Succinate + NADH + H+ (R00713, EC 1.2.1.16). Catalysed by succinate-semialdehyde dehydrogenase / glutarate-semialdehyde dehydrogenase: RD110_01280, gabD (RD110_24350).
- Succinate semialdehyde => Succinate. Succinate semialdehyde + NADP+ + H2O <=> Succinate + NADPH + H+ (R00714, EC 1.2.1.16, 1.2.1.79). Catalysed by succinate-semialdehyde dehydrogenase / glutarate-semialdehyde dehydrogenase: RD110_01280, gabD.
- (R)-3-(4-Hydroxyphenyl)lactate <=> 3-(4-Hydroxyphenyl)pyruvate. (R)-3-(4-Hydroxyphenyl)lactate + NAD+ <=> 3-(4-Hydroxyphenyl)pyruvate + NADH + H+ (R03337, EC 1.1.1.237). Catalysed by hydroxycarboxylate dehydrogenase B: RD110_04390.
- (R)-3-(4-Hydroxyphenyl)lactate <=> 3-(4-Hydroxyphenyl)pyruvate. (R)-3-(4-Hydroxyphenyl)lactate + NADP+ <=> 3-(4-Hydroxyphenyl)pyruvate + NADPH + H+ (R03339, EC 1.1.1.237). Catalysed by hydroxycarboxylate dehydrogenase B: RD110_04390.
- 3,4-Dihydroxyphenylethyleneglycol <=> 3,4-Dihydroxymandelaldehyde. 3,4-Dihydroxyphenylethyleneglycol + NAD+ <=> 3,4-Dihydroxymandelaldehyde + NADH + H+ (R04880, EC 1.1.1.1). Catalysed by S-(hydroxymethyl)glutathione dehydrogenase / alcohol dehydrogenase: RD110_16350; alcohol dehydrogenase, propanol-preferring: RD110_14940, RD110_08670.

## Compounds on the reference map, across all species
Pyruvate; Succinate; L-Tyrosine; Fumarate; Phenol; Acetoacetate; Succinate semialdehyde; 3,4-Dihydroxy-L-phenylalanine; Tyramine; Hydroquinone; Homogentisate; L-Noradrenaline; 2,5-Dihydroxybenzoate; 4-Hydroxyphenylacetate; L-Adrenaline; 4-Coumarate; Dopaquinone; 4-Maleylacetoacetate; 3,5-Diiodo-L-tyrosine; 4-Fumarylacetoacetate; 3,4-Dihydroxyphenylacetate; 3-(4-Hydroxyphenyl)pyruvate; Maleic acid; L-Dopachrome; Thyroxine; Rosmarinate; Maleylpyruvate; N-Methyltyramine; Triiodothyronine; 3-Fumarylpyruvate; 3-Iodo-L-tyrosine; 2-Oxohept-3-enedioate; 4-Chlorophenylacetate; Dopamine; 4-Hydroxyphenylacetaldehyde; (R)-3-(4-Hydroxyphenyl)lactate; 3,4-Dihydroxyphenylacetaldehyde; 3-(3,4-Dihydroxyphenyl)pyruvate; 5-Carboxy-2-oxohept-3-enedioate; 5,6-Dihydroxyindole-2-carboxylate; 5-Carboxymethyl-2-hydroxymuconate; 3-Amino-3-(4-hydroxyphenyl)propanoate; 2-Hydroxy-5-carboxymethylmuconate semialdehyde; 4-(L-Alanin-3-yl)-2-hydroxy-cis,cis-muconate 6-semialdehyde; 5-(L-Alanin-3-yl)-2-hydroxy-cis,cis-muconate 6-semialdehyde; 4-Hydroxyphenylacetyl-CoA; 2-Hydroxy-3-(4-hydroxyphenyl)propenoate; 3,4-Dihydroxyphenylethyleneglycol; 3,4-Dihydroxymandelaldehyde; 5,6-Dihydroxyindole; Indole-5,6-quinone; 3,4-Dihydroxymandelate; 3-Methoxy-4-hydroxyphenylacetaldehyde; Homovanillate; 3-Methoxy-4-hydroxyphenylglycolaldehyde; 3-Methoxy-4-hydroxymandelate; Gentisate aldehyde; 3-Methoxytyramine; L-Metanephrine; L-Normetanephrine; 3-Hydroxyphenylacetate; 3-Methoxy-4-hydroxyphenylethyleneglycol; 4-Hydroxyphenylacetylglutamic acid; p-Hydroxyphenylacetylglycine; 2-Hydroxyhepta-2,4-dienedioate; 2-Carboxy-2,3-dihydro-5,6-dihydroxyindole; 4-Hydroxyphenylethanol; Salidroside; Stizolobate; Stizolobinate; Hordenine; 2,4-Dihydroxyhept-2-enedioate; 3,4-Dihydroxyphenylpropanoate; Cysteinyldopa; Phaeomelanin; Eumelanin; 5,6-Indolequinone-2-carboxylic acid; (R)-3-(3,4-Dihydroxyphenyl)lactate

The pathway described above: Tyrosine metabolism - Rhodoferax koreensis
KEGG pathway rhy00350
Class: Metabolism > Amino acid metabolism

## Modules complete in this genome
- Tyrosine degradation, tyrosine => homogentisate (M00044)

## Related pathways
- Citrate cycle (TCA cycle); Phenylalanine metabolism; Phenylalanine, tyrosine and tryptophan biosynthesis; Pyruvate metabolism; Dioxin degradation; Butanoate metabolism
